Glycolysis in Pseudomonas abietaniphila

Class: Carbohydrate degradation. Proteins placed by automatic annotation (unreviewed entries).

Sub-pathway: D-glyceraldehyde 3-phosphate and glycerone phosphate from D-glucose
Step 2 of 4: glucose-6-phosphate isomerase (EC 5.3.1.9). Genes: pgi (SAMN05216605_1306, A0A1G8TR21)
  alpha-D-glucose 6-phosphate = beta-D-fructose 6-phosphate [RHEA:11816]
Step 4 of 4: fructose-bisphosphate aldolase (EC 4.1.2.13). Genes: SAMN05216605_104159 (A0A1G7Z3T9), SAMN05216605_10999 (A0A1G8GD65)
  beta-D-fructose 1,6-bisphosphate = D-glyceraldehyde 3-phosphate + dihydroxyacetone phosphate [RHEA:14729]

Sub-pathway: D-glyceraldehyde 3-phosphate from glycerone phosphate
Step 1 of 1: triose-phosphate isomerase (EC 5.3.1.1). Genes: tpiA (SAMN05216605_114110, A0A1G8LDF7)
  D-glyceraldehyde 3-phosphate = dihydroxyacetone phosphate [RHEA:18585]

Sub-pathway: pyruvate from D-glyceraldehyde 3-phosphate
Step 2 of 5: phosphoglycerate kinase (EC 2.7.2.3). Genes: pgk (SAMN05216605_104162, A0A1G7Z440)
  (2R)-3-phosphoglycerate + ATP = (2R)-3-phospho-glyceroyl phosphate + ADP [RHEA:14801]
Step 3 of 5: phosphoglycerate mutase (2,3-diphosphoglycerate-dependent) (EC 5.4.2.11); phosphoglycerate mutase (2,3-diphosphoglycerate-independent) (EC 5.4.2.12). Genes: gpmI (SAMN05216605_12085, A0A1G8QCH9)
  (2R)-2-phosphoglycerate = (2R)-3-phosphoglycerate [RHEA:15901]
Step 4 of 5: phosphopyruvate hydratase (EC 4.2.1.11). Genes: eno (SAMN05216605_105204, A0A1G8AY11)
  (2R)-2-phosphoglycerate = phosphoenolpyruvate + H2O [RHEA:10164]
Step 5 of 5: pyruvate kinase (EC 2.7.1.40). Genes: SAMN05216605_11262 (A0A1G8JIH8)
  pyruvate + ATP = phosphoenolpyruvate + ADP + H(+) [RHEA:18157]
